Pathway: Cysteine and methionine metabolism - Aeromonas media
KEGG pathway amed00270
Organism: Aeromonas media (Prokaryotes > Bacteria > other Gammaproteobacteria > Aeromonas)
Projected from a reference pathway through KEGG orthologs, so not all of it need apply to this organism.
Only part of this genome's gene assignments is listed here.
Class: Metabolism > Amino acid metabolism

[Cysteine biosynthesis, serine => cysteine (module M00021, complete in this genome)]
Step 1: L-Serine <=> O-Acetyl-L-serine. L-Serine + Acetyl-CoA <=> O-Acetyl-L-serine + CoA (R00586, EC 2.3.1.30). Catalysed by serine O-acetyltransferase: B224_5727.
Step 2: O-Acetyl-L-serine + Hydrogen sulfide => L-Cysteine. O-Acetyl-L-serine + Hydrogen sulfide <=> L-Cysteine + Acetate (R00897, EC 2.5.1.47). Catalysed by cysteine synthase: B224_3788.

[Methionine biosynthesis, aspartate => homoserine => methionine (module M00017, partly present)]
Step 1: L-Aspartate => 4-Phospho-L-aspartate. ATP + L-Aspartate <=> ADP + 4-Phospho-L-aspartate (R00480, EC 2.7.2.4). Catalysed by aspartate kinase: B224_1547, B224_4714; bifunctional aspartokinase / homoserine dehydrogenase 2: B224_0306.
Step 2: 4-Phospho-L-aspartate => L-Aspartate 4-semialdehyde. Reaction R02291.
Step 3: L-Aspartate 4-semialdehyde <=> L-Homoserine. L-Homoserine + NAD+ <=> L-Aspartate 4-semialdehyde + NADH + H+ (R01773, EC 1.1.1.3). Catalysed by bifunctional aspartokinase / homoserine dehydrogenase 2: B224_0306. Alternatively: L-Homoserine + NADP+ <=> L-Aspartate 4-semialdehyde + NADPH + H+ (R01775, EC 1.1.1.3). Catalysed by bifunctional aspartokinase / homoserine dehydrogenase 2: B224_0306.
Step 4: L-Homoserine <=> O-Succinyl-L-homoserine. Reaction R01777.
Step 5: O-Succinyl-L-homoserine => L-Cystathionine. O-Succinyl-L-homoserine + L-Cysteine <=> L-Cystathionine + Succinate (R03260, EC 2.5.1.48). Catalysed by cystathionine gamma-synthase: B224_0304.
Step 6: From the product of step 3: L-Homoserine => O-Phospho-L-homoserine. Reaction R01771.
Step 7: O-Phospho-L-homoserine => L-Cystathionine. Reaction R13363.
Step 8: L-Cystathionine => L-Homocysteine. L-Cystathionine + H2O <=> L-Homocysteine + Ammonia + Pyruvate (R01286, EC 4.4.1.13). Catalysed by cysteine-S-conjugate beta-lyase: B224_1096.
Step 9: L-Homocysteine => L-Methionine. 5-Methyltetrahydrofolate + L-Homocysteine <=> Tetrahydrofolate + L-Methionine (R00946, EC 2.1.1.13). Catalysed by 5-methyltetrahydrofolate--homocysteine methyltransferase: B224_6020. Alternatively: 5-Methyltetrahydropteroyltri-L-glutamate + L-Homocysteine <=> Tetrahydropteroyltri-L-glutamate + L-Methionine (R04405, EC 2.1.1.14). Catalysed by 5-methyltetrahydropteroyltriglutamate--homocysteine methyltransferase: B224_1972.

[Cysteine biosynthesis, methionine => cysteine (module M00609, partly present)]
Step 1: L-Methionine => S-Adenosyl-L-methionine. Orthophosphate + Diphosphate + S-Adenosyl-L-methionine <=> ATP + L-Methionine + H2O (R00177, EC 2.5.1.6). Catalysed by S-adenosylmethionine synthetase: B224_1073.
Step 2: S-Adenosyl-L-methionine => S-Adenosyl-L-homocysteine. Reaction R10404.
Step 3: S-Adenosyl-L-homocysteine => S-Ribosyl-L-homocysteine. S-Adenosyl-L-homocysteine + H2O <=> S-Ribosyl-L-homocysteine + Adenine (R00194, EC 3.2.2.9). Catalysed by adenosylhomocysteine nucleosidase: B224_1443.
Step 4: S-Ribosyl-L-homocysteine => L-Homocysteine. S-Ribosyl-L-homocysteine <=> (S)-4,5-Dihydroxypentane-2,3-dione + L-Homocysteine (R01291, EC 4.4.1.21). Catalysed by S-ribosylhomocysteine lyase: B224_4527.
Step 5: L-Homocysteine => L-Cystathionine. Reaction R10305.
Step 6: L-Cystathionine <=> L-Cysteine. Reaction R01001.

[Further reactions]
- S-Adenosylmethioninamine => 5'-Methylthioadenosine. S-Adenosylmethioninamine + Putrescine <=> 5'-Methylthioadenosine + Spermidine (R01920, EC 2.5.1.16). Catalysed by spermidine synthase: B224_5516.
- 5'-Methylthioadenosine => 5-Methylthio-D-ribose. 5'-Methylthioadenosine + H2O <=> Adenine + 5-Methylthio-D-ribose (R01401, EC 3.2.2.9). Catalysed by adenosylhomocysteine nucleosidase: B224_1443.
- 5'-Methylthioadenosine => S-Methyl-5-thio-D-ribose 1-phosphate. 5'-Methylthioadenosine + Orthophosphate <=> Adenine + S-Methyl-5-thio-D-ribose 1-phosphate (R01402, EC 2.4.2.28). Catalysed by purine-nucleoside/S-methyl-5'-thioadenosine phosphorylase / adenosine deaminase: B224_5050.
- 4-Methylthio-2-oxobutanoic acid => L-Methionine. 4-Methylthio-2-oxobutanoic acid + L-Glutamate <=> L-Methionine + 2-Oxoglutarate (R07396, EC 2.6.1.57). Catalysed by aromatic-amino-acid transaminase: B224_5900.
- S-Adenosyl-L-homocysteine => L-Homocysteine. S-Adenosyl-L-homocysteine + H2O <=> Adenosine + L-Homocysteine (R00192, EC 3.13.2.1). Catalysed by adenosylhomocysteinase: B224_3540.
- L-Methionine => Methanethiol. L-Methionine + H2O <=> Methanethiol + Ammonia + 2-Oxobutanoate (R00654, EC 4.4.1.11). Catalysed by methionine-gamma-lyase: B224_1958.
- Methanethiol => L-Methionine. O-Acetyl-L-homoserine + Methanethiol <=> L-Methionine + Acetate (R00651, EC 2.5.1.49). Catalysed by O-acetylhomoserine (thiol)-lyase: B224_4864.
- O-Acetyl-L-homoserine => L-Homocysteine. O-Acetyl-L-homoserine + Hydrogen sulfide <=> L-Homocysteine + Acetate (R01287, EC 2.5.1.49). Catalysed by O-acetylhomoserine (thiol)-lyase: B224_4864.
- O-Acetyl-L-homoserine => L-Homocysteine. O-Acetyl-L-homoserine + Thiosulfate + Thioredoxin + H+ <=> L-Homocysteine + Sulfite + Thioredoxin disulfide + Acetate (R02026). Catalysed by cystathionine gamma-synthase: B224_0304; O-acetylhomoserine (thiol)-lyase: B224_4864.
- O-Acetyl-L-homoserine => L-Cystathionine. O-Acetyl-L-homoserine + L-Cysteine <=> L-Cystathionine + Acetate (R03217, EC 2.5.1.48). Catalysed by cystathionine gamma-synthase: B224_0304.
- O-Succinyl-L-homoserine => 2-Oxobutanoate. O-Succinyl-L-homoserine + H2O <=> 2-Oxobutanoate + Succinate + Ammonia (R00999, EC 2.5.1.48). Catalysed by cystathionine gamma-synthase: B224_0304.
- 2-Oxobutanoate <=> (S)-2-Aminobutanoate. (S)-2-Aminobutanoate + 2-Oxoglutarate <=> 2-Oxobutanoate + L-Glutamate (R10991, EC 2.6.1.42). Catalysed by branched-chain amino acid aminotransferase: B224_5206.
- (S)-2-Aminobutanoate => gamma-L-Glutamyl-L-2-aminobutyrate. ATP + L-Glutamate + (S)-2-Aminobutanoate <=> ADP + Orthophosphate + gamma-L-Glutamyl-L-2-aminobutyrate (R10993, EC 6.3.2.2). Catalysed by glutamate---cysteine ligase: B224_4499.
- gamma-L-Glutamyl-L-2-aminobutyrate => Ophthalmate. ATP + gamma-L-Glutamyl-L-2-aminobutyrate + Glycine <=> ADP + Orthophosphate + Ophthalmate (R10994, EC 6.3.2.3). Catalysed by glutathione synthase: B224_4154.
- O-Succinyl-L-homoserine => L-Homocysteine. O-Succinyl-L-homoserine + Hydrogen sulfide <=> L-Homocysteine + Succinate (R01288, EC 2.5.1.48). Catalysed by cystathionine gamma-synthase: B224_0304.
- L-Cysteine <=> Pyruvate. L-Cysteine + H2O <=> Hydrogen sulfide + Pyruvate + Ammonia (R00782, EC 4.4.1.13). Catalysed by cysteine-S-conjugate beta-lyase: B224_1096.
- 3-Sulfino-L-alanine => 3-Sulfinylpyruvate. 3-Sulfino-L-alanine + 2-Oxoglutarate <=> 3-Sulfinylpyruvate + L-Glutamate (R02619, EC 2.6.1.1). Catalysed by aspartate aminotransferase: B224_3173.
- L-Cysteine <=> Mercaptopyruvate. L-Cysteine + 2-Oxoglutarate <=> Mercaptopyruvate + Glutamate (R00896, EC 2.6.1.1). Catalysed by aspartate aminotransferase: B224_3173.
- L-Cysteate <=> 3-Sulfopyruvate. L-Cysteate + 2-Oxoglutarate <=> 3-Sulfopyruvate + L-Glutamate (R02433, EC 2.6.1.1). Catalysed by aspartate aminotransferase: B224_3173.
- L-Cysteine <=> D-Cysteine (R00903, EC 5.1.1.10). Catalysed by amino-acid racemase: B224_5791; amino-acid racemase: B224_1498.
- L-Cystine => Thiocysteine. L-Cystine + H2O <=> Pyruvate + Ammonia + Thiocysteine (R02408, EC 4.4.1.13). Catalysed by cysteine-S-conjugate beta-lyase: B224_1096.
- O-Phospho-L-serine <=> 3-Phosphonooxypyruvate. O-Phospho-L-serine + 2-Oxoglutarate <=> 3-Phosphonooxypyruvate + L-Glutamate (R04173, EC 2.6.1.52). Catalysed by phosphoserine aminotransferase: B224_1678.
- 3-Phosphonooxypyruvate <=> 3-Phospho-D-glycerate. 3-Phospho-D-glycerate + NAD+ <=> 3-Phosphonooxypyruvate + NADH + H+ (R01513, EC 1.1.1.95). Catalysed by D-3-phosphoglycerate dehydrogenase / 2-oxoglutarate reductase: B224_3019.
- O-Phospho-L-serine => L-Cysteine. O-Phospho-L-serine + Hydrogen sulfide <=> L-Cysteine + Orthophosphate (R07274, EC 2.5.1.47). Catalysed by cysteine synthase: B224_3788.
- O-Acetyl-L-serine => S-Sulfo-L-cysteine. O-Acetyl-L-serine + Thiosulfate <=> S-Sulfo-L-cysteine + Acetate (R03132, EC 2.5.1.144). Catalysed by S-sulfo-L-cysteine synthase (O-acetyl-L-serine-dependent): B224_3681.
- L-Methionine S-oxide => L-Methionine. L-Methionine + Thioredoxin disulfide + H2O <=> L-Methionine S-oxide + Thioredoxin (R02025, EC 1.8.4.14). Catalysed by L-methionine (R)-S-oxide reductase: B224_2331.
- (2R)-3-Sulfolactate <=> 3-Sulfopyruvate. (2R)-3-Sulfolactate + NAD+ <=> 3-Sulfopyruvate + NADH + H+ (R07136, EC 1.1.1.37). Catalysed by malate dehydrogenase: B224_4585.

[Modules complete in this genome]
- Cysteine biosynthesis, serine => cysteine (M00021)
